EMBL GEMs Donghicola eburneus DSM 29127: Membrane Lipid Metabolism
Organism: Donghicola eburneus DSM 29127
59 reactions and 35 genes.
The model file names no subsystems; reactions are grouped by the subsystem or pathway that their identifiers have in BiGG, VMH, KEGG or MetaCyc, so a group may be only a fragment of its pathway.

1. Acyl-CoA dehydrogenase (butanoyl-CoA), EC 1.3.99.3
   Butanoyl-CoA + FAD <=> Crotonoyl-CoA + FADH2  (cytosol)
   Genes: WP_072705166.1 or WP_072706813.1 or WP_072707085.1 or WP_092464787.1

2. 3-hydroxyacyl-CoA dehydratase (3-hydroxybutanoyl-CoA), EC 4.2.1.55
   (S)-3-Hydroxybutanoyl-CoA <=> Crotonoyl-CoA + H2O  (cytosol)
   Genes: WP_072706195.1 or WP_072709102.1 or WP_083595630.1 or WP_092465162.1

3. Acyl-CoA dehydrogenase (hexanoyl-CoA), EC 1.3.99.3
   FAD + Hexanoyl-CoA (n-C6:0CoA) <=> FADH2 + Trans-Hex-2-enoyl-CoA  (cytosol)
   Genes: WP_072705166.1 or WP_072706813.1 or WP_072707085.1 or WP_092464787.1

4. 3-hydroxyacyl-CoA dehydratase (3-hydroxyhexanoyl-CoA), EC 4.2.1.74
   (S)-3-Hydroxyhexanoyl-CoA <=> H2O + Trans-Hex-2-enoyl-CoA  (cytosol)
   Genes: WP_072706195.1 or WP_072709102.1 or WP_083595630.1

5. Acyl-CoA dehydrogenase (octanoyl-CoA), EC 1.3.99.3
   FAD + Octanoyl-CoA (n-C8:0CoA) <=> FADH2 + Trans-Oct-2-enoyl-CoA  (cytosol)
   Genes: WP_072705166.1 or WP_072706813.1 or WP_072707085.1

6. 3-hydroxyacyl-CoA dehydratase (3-hydroxyoctanoyl-CoA), EC 4.2.1.74
   (S)-3-Hydroxyoctanoyl-CoA <=> H2O + Trans-Oct-2-enoyl-CoA  (cytosol)
   Genes: WP_072706195.1 or WP_072709102.1 or WP_083595630.1

7. Acyl-CoA dehydrogenase (dodecanoyl-CoA), EC 1.3.99.3
   Dodecanoyl-CoA (n-C12:0CoA) + FAD => Trans-Dodec-2-enoyl-CoA + FADH2  (cytosol)
   Genes: WP_072705166.1 or WP_072706813.1 or WP_072707085.1

8. 3-hydroxyacyl-CoA dehydratase (3-hydroxydodecanoyl-CoA), EC 4.2.1.74
   (S)-3-Hydroxydodecanoyl-CoA <=> Trans-Dodec-2-enoyl-CoA + H2O  (cytosol)
   Genes: WP_072706195.1 or WP_072709102.1 or WP_083595630.1

9. Acyl-CoA dehydrogenase (tetradecanoyl-CoA), EC 1.3.99.3
   FAD + Tetradecanoyl-CoA (n-C14:0CoA) <=> FADH2 + Trans-Tetradec-2-enoyl-CoA  (cytosol)
   Genes: WP_072705166.1 or WP_072706813.1 or WP_072707085.1

10. 3-cis-2-trans-enoyl-CoA isomerase, EC 5.3.3.8
   Tetradecenoyl-CoA (n-C14:1CoA) <=> Trans-Tetradec-2-enoyl-CoA  (cytosol)
   Genes: WP_072706195.1 or WP_083595630.1 or WP_083595663.1

11. 3-hydroxyacyl-CoA dehydratase (3-hydroxytetradecanoyl-CoA), EC 4.2.1.74
   (S)-3-Hydroxytetradecanoyl-CoA <=> H2O + Trans-Tetradec-2-enoyl-CoA  (cytosol)
   Genes: WP_072706195.1 or WP_072709102.1 or WP_083595630.1

12. Acyl-CoA dehydrogenase (octadecanoyl-CoA)
   FAD + Stearoyl-CoA (n-C18:0CoA) <=> FADH2 + Trans-Octadec-2-enoyl-CoA  (cytosol)
   Genes: WP_072705166.1 or WP_072706813.1 or WP_072707085.1

13. 3-cis-2-trans-enoyl-CoA isomerase, EC 5.3.3.8
   Octadecenoyl-CoA (n-C18:1CoA) <=> Trans-Octadec-2-enoyl-CoA  (cytosol)
   Genes: WP_072706195.1 or WP_083595630.1 or WP_083595663.1

14. 3-hydroxyacyl-CoA dehydratase (3-hydroxyoctadecanoyl-CoA), EC 4.2.1.134
   (S)-3-Hydroxyoctadecanoyl-CoA <=> H2O + Trans-Octadec-2-enoyl-CoA  (cytosol)
   Genes: WP_072706195.1 or WP_083595630.1

15. 3-cis-2-trans-enoyl-CoA isomerase, EC 5.3.3.8
   Hexadecenoyl-CoA (n-C16:1CoA) <=> Trans-Hexadec-2-enoyl-CoA  (cytosol)
   Genes: WP_072706195.1 or WP_083595630.1 or WP_083595663.1

16. Acyl-CoA dehydrogenase (hexadecanoyl-CoA), EC 1.3.99.3
   FAD + Palmitoyl-CoA (n-C16:0CoA) <=> FADH2 + Trans-Hexadec-2-enoyl-CoA  (cytosol)
   Genes: WP_072705166.1 or WP_072706813.1 or WP_072707085.1

17. 3-hydroxyacyl-CoA dehydratase (3-hydroxyhexadecanoyl-CoA), EC 4.2.1.74
   (S)-3-Hydroxyhexadecanoyl-CoA <=> H2O + Trans-Hexadec-2-enoyl-CoA  (cytosol)
   Genes: WP_072706195.1 or WP_072709102.1 or WP_083595630.1

18. Acetyl-CoA C-acetyltransferase, EC 2.3.1.9
   2 Acetyl-CoA <=> Acetoacetyl-CoA + CoA  (cytosol)
   Genes: WP_072703118.1 or WP_072705155.1 or WP_072707906.1 or WP_072709191.1

19. 3-hydroxyacyl-CoA dehydrogenase (acetoacetyl-CoA), EC 1.1.1.35
   Acetoacetyl-CoA + H+ + NADH <=> (S)-3-Hydroxybutanoyl-CoA + NAD+  (cytosol)
   Genes: WP_072706809.1 or WP_072708797.1

20. 3-hydroxyacyl-CoA dehydrogenase (acetoacetyl-CoA), EC 1.1.1.35
   (S)-3-Hydroxybutanoyl-CoA + NAD+ => Acetoacetyl-CoA + H+ + NADH  (cytosol)
   Genes: WP_072706957.1 or WP_083595663.1

21. 3-ketoacyl-CoA thiolase, EC 2.3.1.9
   Acetoacetyl-CoA + CoA => 2 Acetyl-CoA  (cytosol)
   Genes: WP_072707487.1

22. Acetyl-CoA C-acyltransferase (butanoyl-CoA) (r), EC 2.3.1.9
   Acetyl-CoA + Butanoyl-CoA <=> 3-Oxohexanoyl-CoA + CoA  (cytosol)
   Genes: WP_072705155.1

23. 3-hydroxyacyl-CoA dehydrogenase (3-oxohexanoyl-CoA), EC 1.1.1.35
   3-Oxohexanoyl-CoA + H+ + NADH <=> (S)-3-Hydroxyhexanoyl-CoA + NAD+  (cytosol)
   Genes: WP_072706809.1 or WP_072708797.1

24. 3-hydroxyacyl-CoA dehydrogenase (3-oxohexanoyl-CoA), EC 1.1.1.35
   (S)-3-Hydroxyhexanoyl-CoA + NAD+ => 3-Oxohexanoyl-CoA + H+ + NADH  (cytosol)
   Genes: WP_072706957.1 or WP_083595663.1

25. Acetyl-CoA C-acyltransferase (hexanoyl-CoA) (r), EC 2.3.1.9
   Acetyl-CoA + Hexanoyl-CoA (n-C6:0CoA) <=> 3-Oxooctanoyl-CoA + CoA  (cytosol)
   Genes: WP_072705155.1

26. 3-hydroxyacyl-CoA dehydrogenase (3-oxooctanoyl-CoA), EC 1.1.1.35
   3-Oxooctanoyl-CoA + H+ + NADH <=> (S)-3-Hydroxyoctanoyl-CoA + NAD+  (cytosol)
   Genes: WP_072706809.1 or WP_072708797.1

27. 3-hydroxyacyl-CoA dehydrogenase (3-oxooctanoyl-CoA), EC 1.1.1.35
   (S)-3-Hydroxyoctanoyl-CoA + NAD+ => 3-Oxooctanoyl-CoA + H+ + NADH  (cytosol)
   Genes: WP_072706957.1 or WP_083595663.1

28. Acetyl-CoA C-acyltransferase (octanoyl-CoA) (r), EC 2.3.1.9
   Acetyl-CoA + Octanoyl-CoA (n-C8:0CoA) <=> 3-Oxodecanoyl-CoA + CoA  (cytosol)
   Genes: WP_072705155.1

29. 3-hydroxyacyl-CoA dehydrogenase (3-oxodecanoyl-CoA), EC 1.1.1.35
   3-Oxodecanoyl-CoA + H+ + NADH <=> (S)-3-Hydroxydecanoyl-CoA + NAD+  (cytosol)
   Genes: WP_072706809.1 or WP_072708797.1

30. 3-hydroxyacyl-CoA dehydratase (3-hydroxydecanoyl-CoA), EC 4.2.1.74
   (S)-3-Hydroxydecanoyl-CoA <=> Trans-Dec-2-enoyl-CoA + H2O  (cytosol)
   Genes: WP_072706195.1 or WP_072709102.1 or WP_083595630.1

31. Acyl-CoA dehydrogenase (decanoyl-CoA), EC 1.3.99.3
   Decanoyl-CoA (n-C10:0CoA) + FAD <=> Trans-Dec-2-enoyl-CoA + FADH2  (cytosol)
   Genes: WP_072705166.1 or WP_072706813.1 or WP_072707085.1

32. 3-hydroxyacyl-CoA dehydrogenase (3-oxodecanoyl-CoA), EC 1.1.1.35
   (S)-3-Hydroxydecanoyl-CoA + NAD+ => 3-Oxodecanoyl-CoA + H+ + NADH  (cytosol)
   Genes: WP_072706957.1 or WP_083595663.1

33. Acetyl-CoA C-acyltransferase (dodecanoyl-CoA) (r), EC 2.3.1.9
   Acetyl-CoA + Dodecanoyl-CoA (n-C12:0CoA) <=> 3-Oxotetradecanoyl-CoA + CoA  (cytosol)
   Genes: WP_072705155.1

34. 3-hydroxyacyl-CoA dehydrogenase (3-oxotetradecanoyl-CoA), EC 1.1.1.35
   3-Oxotetradecanoyl-CoA + H+ + NADH <=> (S)-3-Hydroxytetradecanoyl-CoA + NAD+  (cytosol)
   Genes: WP_072706809.1 or WP_072708797.1

35. 3-hydroxyacyl-CoA dehydrogenase (3-oxotetradecanoyl-CoA), EC 1.1.1.35
   (S)-3-Hydroxytetradecanoyl-CoA + NAD+ => 3-Oxotetradecanoyl-CoA + H+ + NADH  (cytosol)
   Genes: WP_072706957.1 or WP_083595663.1

36. Acetyl-CoA C-acyltransferase (tetradecanoyl-CoA) (r), EC 2.3.1.9
   Acetyl-CoA + Tetradecanoyl-CoA (n-C14:0CoA) <=> 3-Oxohexadecanoyl-CoA + CoA  (cytosol)
   Genes: WP_072705155.1

37. 3-hydroxyacyl-CoA dehydrogenase (3-oxohexadecanoyl-CoA), EC 1.1.1.35
   3-Oxohexadecanoyl-CoA + H+ + NADH <=> (S)-3-Hydroxyhexadecanoyl-CoA + NAD+  (cytosol)
   Genes: WP_072706809.1 or WP_072708797.1

38. 3-hydroxyacyl-CoA dehydrogenase (3-oxohexadecanoyl-CoA), EC 1.1.1.35
   (S)-3-Hydroxyhexadecanoyl-CoA + NAD+ => 3-Oxohexadecanoyl-CoA + H+ + NADH  (cytosol)
   Genes: WP_072706957.1 or WP_083595663.1

39. Acetyl-CoA acyltransferase (hexadecanoyl-CoA), (r)
   3-Oxooctadecanoyl-CoA + CoA <=> Acetyl-CoA + Palmitoyl-CoA (n-C16:0CoA)  (cytosol)
   Genes: WP_072705155.1

40. Acetyl-CoA carboxylase, EC 6.4.1.2
   Acetyl-CoA + ATP + Bicarbonate => ADP + H+ + Malonyl-CoA + Phosphate  (cytosol)
   Genes: WP_072706644.1 and WP_072706645.1 and WP_072708186.1 and WP_072708287.1

41. Malonyl-CoA-ACP transacylase, EC 2.3.1.86
   Acyl carrier protein + Malonyl-CoA <=> CoA + Malonyl-[acyl-carrier protein]  (cytosol)
   Genes: WP_072706590.1 or (WP_072706588.1 and WP_072706590.1)

42. Fatty acid biosynthesis (n-C12:0)
   Acetoacetyl-ACP + 14 H+ + 4 Malonyl-[acyl-carrier protein] + 10 NADPH => 4 Acyl carrier protein + 4 CO2 + Dodecanoyl-ACP (n-C12:0ACP) + 5 H2O + 10 NADP+  (cytosol)
   Genes: (WP_072705499.1 and WP_072705501.1 and WP_072706589.1 and WP_072707034.1) or (WP_072705499.1 and WP_072706589.1 and WP_072706929.1 and WP_072707034.1) or (WP_072705501.1 and WP_072706587.1 and WP_072706589.1 and WP_072707034.1) or (WP_072706587.1 and WP_072706589.1 and WP_072706929.1 and WP_072707034.1)

43. Acetyl-CoA ACP transacylase, EC 2.3.1.86
   Acyl carrier protein + Acetyl-CoA <=> Acetyl-ACP + CoA  (cytosol)
   Genes: WP_072705499.1 or WP_072706587.1 or WP_072706964.1 or (WP_072706588.1 and WP_072706964.1)

44. Beta-ketoacyl-ACP synthase, EC 2.3.1.86
   Acetyl-ACP + H+ + Malonyl-[acyl-carrier protein] => Acyl carrier protein + Acetoacetyl-ACP + CO2  (cytosol)
   Genes: WP_072705499.1 or WP_072706587.1 or WP_072706964.1 or WP_092464404.1 or (WP_072706964.1 and WP_092464404.1)

45. Fatty acid biosynthesis (n-C14:0)
   Acetoacetyl-ACP + 17 H+ + 5 Malonyl-[acyl-carrier protein] + 12 NADPH => 5 Acyl carrier protein + 5 CO2 + 6 H2O + Myristoyl-ACP (n-C14:0ACP) + 12 NADP+  (cytosol)
   Genes: (WP_072705499.1 and WP_072705501.1 and WP_072706589.1 and WP_072707034.1) or (WP_072705499.1 and WP_072706589.1 and WP_072706929.1 and WP_072707034.1) or (WP_072705501.1 and WP_072706587.1 and WP_072706589.1 and WP_072707034.1) or (WP_072706587.1 and WP_072706589.1 and WP_072706929.1 and WP_072707034.1)

46. Fatty acid biosynthesis (n-C14:1)
   Acetoacetyl-ACP + 16 H+ + 5 Malonyl-[acyl-carrier protein] + 11 NADPH => 5 Acyl carrier protein + 5 CO2 + 6 H2O + 11 NADP+ + Cis-tetradec-7-enoyl-[acyl-carrier protein] (n-C14:1)  (cytosol)
   Genes: WP_072705499.1 and WP_072705501.1 and WP_072706589.1 and WP_072706929.1 and WP_072707034.1

47. Fatty acid biosynthesis (n-C16:0)
   Acetoacetyl-ACP + 20 H+ + 6 Malonyl-[acyl-carrier protein] + 14 NADPH => 6 Acyl carrier protein + 6 CO2 + 7 H2O + 14 NADP+ + Palmitoyl-ACP (n-C16:0ACP)  (cytosol)
   Genes: (WP_072705499.1 and WP_072705501.1 and WP_072706589.1 and WP_072707034.1) or (WP_072705499.1 and WP_072706589.1 and WP_072706929.1 and WP_072707034.1) or (WP_072705501.1 and WP_072706587.1 and WP_072706589.1 and WP_072707034.1) or (WP_072706587.1 and WP_072706589.1 and WP_072706929.1 and WP_072707034.1)

48. Fatty acid biosynthesis (n-C16:1)
   Acetoacetyl-ACP + 19 H+ + 6 Malonyl-[acyl-carrier protein] + 13 NADPH => 6 Acyl carrier protein + 6 CO2 + 7 H2O + Cis-hexadec-9-enoyl-[acyl-carrier protein] (n-C16:1) + 13 NADP+  (cytosol)
   Genes: WP_072705499.1 and WP_072705501.1 and WP_072706589.1 and WP_072706929.1 and WP_072707034.1

49. Fatty acid biosynthesis (n-C18:1)
   Acetoacetyl-ACP + 22 H+ + 7 Malonyl-[acyl-carrier protein] + 15 NADPH => 7 Acyl carrier protein + 7 CO2 + 8 H2O + 15 NADP+ + Cis-octadec-11-enoyl-[acyl-carrier protein] (n-C18:1)  (cytosol)
   Genes: WP_072705499.1 and WP_072705501.1 and WP_072706587.1 and WP_072706589.1 and WP_072706929.1 and WP_072707034.1

50. 3-hydroxy-myristoyl-ACP synthesis
   Dodecanoyl-ACP (n-C12:0ACP) + 2 H+ + Malonyl-[acyl-carrier protein] + NADPH => (R)-3-Hydroxytetradecanoyl-[acyl-carrier protein] + Acyl carrier protein + CO2 + NADP+  (cytosol)
   Genes: (WP_072705499.1 and WP_072706589.1) or (WP_072706587.1 and WP_072706589.1) or (WP_072706292.1 and WP_072706964.1 and WP_092464404.1) or (WP_072706797.1 and WP_072706964.1 and WP_092464404.1) or (WP_072706964.1 and WP_072707908.1 and WP_092464404.1)

51. Beta-ketoacyl-ACP synthase (2), EC 2.3.1.180
   Acetyl-CoA + H+ + Malonyl-[acyl-carrier protein] => Acetoacetyl-ACP + CO2 + CoA  (cytosol)
   Genes: WP_072706587.1 or WP_072706964.1 or (WP_072706964.1 and WP_092464404.1)

52. Malonyl-ACP decarboxylase, EC 4.1.1.87
   H+ + Malonyl-[acyl-carrier protein] => Acetyl-ACP + CO2  (cytosol)
   Genes: WP_072705499.1 or WP_072706587.1 or WP_072706964.1 or WP_092464404.1

53. Acetyl-CoA C-acyltransferase (decanoyl-CoA) (r), EC 2.3.1.9
   3-Oxododecanoyl-CoA + CoA => Acetyl-CoA + Decanoyl-CoA (n-C10:0CoA)  (cytosol)
   Genes: WP_072705155.1

54. CDP-Diacylglycerol pyrophostatase (Ecoli)
   H2O + 0.02 CDPdiacylglycerol (E coli) => CMP + 2 H+ + 0.02 Phosphatidate (E.coli)  (cytosol)

55. CDP-Diacylglycerol synthetase (Ecoli)
   CTP + H+ + 0.02 Phosphatidate (E.coli) <=> Diphosphate + 0.02 CDPdiacylglycerol (E coli)  (cytosol)
   Genes: WP_072706934.1

56. 3-hydroxyacyl-CoA dehydrogenase (3-oxododecanoyl-CoA), EC 1.1.1.35
   3-Oxododecanoyl-CoA + H+ + NADH <=> (S)-3-Hydroxydodecanoyl-CoA + NAD+  (cytosol)
   Genes: WP_072706809.1 or WP_072708797.1

57. 3-hydroxyacyl-CoA dehydrogenase (3-oxododecanoyl-CoA), EC 1.1.1.35
   (S)-3-Hydroxydodecanoyl-CoA + NAD+ => 3-Oxododecanoyl-CoA + H+ + NADH  (cytosol)
   Genes: WP_072706957.1 or WP_083595663.1

58. 3-hydroxyacyl-CoA dehydrogenase (3-oxooctadecanoyl-CoA), peroxisomal, EC 1.1.1.35
   3-Oxooctadecanoyl-CoA + H+ + NADH <=> (S)-3-Hydroxyoctadecanoyl-CoA + NAD+  (cytosol)
   Genes: WP_072706809.1 or WP_072708797.1

59. 3-hydroxyacyl-CoA dehydrogenase (3-oxooctadecanoyl-CoA), EC 1.1.1.35
   (S)-3-Hydroxyoctadecanoyl-CoA + NAD+ => 3-Oxooctadecanoyl-CoA + H+ + NADH  (cytosol)
   Genes: WP_083595663.1